Organism: Elaeis guineensis
Source: MapMan bin assignment (PLAZA 5.0)

Genes assigned to this bin (7):
p5.00_sc00060_p0066, p5.00_sc00145_p0026, p5.00_sc00145_p0027, p5.00_sc00146_p0022, p5.00_sc00146_p0023, p5.00_sc06072_p0001, p5.00_sc17037_p0001

MapMan bin: Solute transport > channels > VIC superfamily > cation channel (DMI1)
Identifier: 24.3.2.5
Parent bin: Solute transport > channels > VIC superfamily
